L-histidine biosynthesis in Oryzisolibacter propanilivorax

Class: Amino-acid biosynthesis. Proteins placed by automatic annotation (unreviewed entries).

Sub-pathway: L-histidine from 5-phospho-alpha-D-ribose 1-diphosphate
Step 1 of 9: ATP phosphoribosyltransferase (EC 2.4.2.17). Genes: hisG (SAMN05428957_11072, A0A1G9UWZ0)
  1-(5-phospho-beta-D-ribosyl)-ATP + diphosphate = 5-phospho-alpha-D-ribose 1-diphosphate + ATP [RHEA:18473]
Step 2 of 9: phosphoribosyl-ATP diphosphatase (EC 3.6.1.31). Genes: hisE (SAMN05428957_11060, A0A1G9UWA0)
  1-(5-phospho-beta-D-ribosyl)-ATP + H2O = 1-(5-phospho-beta-D-ribosyl)-5'-AMP + diphosphate + H(+) [RHEA:22828]
Step 3 of 9: phosphoribosyl-AMP cyclohydrolase (EC 3.5.4.19); phosphoribosyl-ATP diphosphatase (EC 3.6.1.31). Genes: hisI (SAMN05428957_11061, A0A1G9UWC4)
  1-(5-phospho-beta-D-ribosyl)-5'-AMP + H2O = 1-(5-phospho-beta-D-ribosyl)-5-[(5-phospho-beta-D-ribosylamino)methylideneamino]imidazole-4-carboxamide [RHEA:20049]
  1-(5-phospho-beta-D-ribosyl)-ATP + H2O = 1-(5-phospho-beta-D-ribosyl)-5'-AMP + diphosphate + H(+) [RHEA:22828]
Step 4 of 9: 1-(5-phosphoribosyl)-5-[(5-phosphoribosylamino)methylideneamino]imidazole-4-carboxamide isomerase (EC 5.3.1.16). Genes: hisA (SAMN05428957_11063, A0A1G9UWI0)
  1-(5-phospho-beta-D-ribosyl)-5-[(5-phospho-beta-D-ribosylamino)methylideneamino]imidazole-4-carboxamide = 5-[(5-phospho-1-deoxy-D-ribulos-1-ylimino)methylamino]-1-(5-phospho-beta-D-ribosyl)imidazole-4-carboxamide [RHEA:15469]
Step 5 of 9: imidazole glycerol-phosphate synthase (EC 4.3.2.10). Genes: hisF (SAMN05428957_11062, A0A1G9UWQ0)
  5-[(5-phospho-1-deoxy-D-ribulos-1-ylimino)methylamino]-1-(5-phospho-beta-D-ribosyl)imidazole-4-carboxamide + L-glutamine = D-erythro-1-(imidazol-4-yl)glycerol 3-phosphate + 5-amino-1-(5-phospho-beta-D-ribosyl)imidazole-4-carboxamide + L-glutamate + H(+) [RHEA:24793]
Step 5 of 9: imidazole glycerol-phosphate synthase (EC 4.3.2.10); glutaminase (EC 3.5.1.2). Genes: hisH (SAMN05428957_11064, A0A1G9UWU6)
  5-[(5-phospho-1-deoxy-D-ribulos-1-ylimino)methylamino]-1-(5-phospho-beta-D-ribosyl)imidazole-4-carboxamide + L-glutamine = D-erythro-1-(imidazol-4-yl)glycerol 3-phosphate + 5-amino-1-(5-phospho-beta-D-ribosyl)imidazole-4-carboxamide + L-glutamate + H(+) [RHEA:24793]
  L-glutamine + H2O = L-glutamate + NH4(+) [RHEA:15889]
Step 6 of 9: imidazoleglycerol-phosphate dehydratase (EC 4.2.1.19). Genes: hisB (SAMN05428957_11065, A0A1G9UWV0)
  D-erythro-1-(imidazol-4-yl)glycerol 3-phosphate = 3-(imidazol-4-yl)-2-oxopropyl phosphate + H2O [RHEA:11040]
Step 7 of 9: histidinol-phosphate transaminase (EC 2.6.1.9). Genes: hisC (SAMN05428957_11066, A0A1G9UXG3)
  L-histidinol phosphate + 2-oxoglutarate = 3-(imidazol-4-yl)-2-oxopropyl phosphate + L-glutamate [RHEA:23744]
Step 9 of 9: histidinol dehydrogenase (EC 1.1.1.23). Genes: hisD (SAMN05428957_11071, A0A1G9UXA2)
  L-histidinol + 2 NAD(+) + H2O = L-histidine + 2 NADH + 3 H(+) [RHEA:20641]

Not placed at a step:
Other members. Genes: hisZ (SAMN05428957_1063, A0A1G9TA36)
